Pyruvate metabolism in Desulfovibrio zosterae DSM 11974
Subsystem of EMBL GEMs Desulfovibrio zosterae DSM 11974, a genome-scale metabolic model of Desulfovibrio zosterae DSM 11974. It holds 9 reactions and 15 genes.
The model file names no subsystems; reactions are grouped by the subsystem or pathway that their identifiers have in BiGG, VMH, KEGG or MetaCyc, so a group may be only a fragment of its pathway.

reaction | equation | compartment | EC | gene rule | PMID
Acetate kinase | Acetate + ATP ⇌ Acetyl phosphate + ADP | cytosol | 2.7.2.15 | WP_027722326.1 or WP_027722680.1 | -
Phosphotransacetylase | Acetyl-CoA + Phosphate ⇌ Acetyl phosphate + CoA | cytosol | 2.3.1.8 | WP_027722242.1 or WP_027722325.1 | -
Acetyl-CoA synthetase | Acetate + ATP + CoA → Acetyl-CoA + AMP + Diphosphate | cytosol | 6.2.1.1 | WP_027721031.1 | -
Acetaldehyde dehydrogenase (acetylating) | Acetaldehyde + CoA + NAD+ ⇌ Acetyl-CoA + H+ + NADH | cytosol | 1.2.1.10 | WP_027723014.1 | -
Alcohol dehydrogenase (ethanol) | Ethanol + NAD+ ⇌ Acetaldehyde + H+ + NADH | cytosol | 1.1.1.71 | WP_027720363.1 or WP_027722367.1 or WP_027723005.1 | -
Aldose reductase (acetol) | Acetol + H+ + NADPH → (S)-Propane-1,2-diol + NADP+ | cytosol | - | - | -
Oxaloacetate decarboxylase | H+ + Oxaloacetate → CO2 + Pyruvate | cytosol | 4.1.1.3 | WP_027721281.1 | -
Pyruvate formate lyase | CoA + Pyruvate → Acetyl-CoA + Formate | cytosol | 2.3.1.54 | (WP_027723016.1 and WP_027723017.1) or (WP_027723023.1 and WP_035076505.1) | -
Pyruvate decarboxylase | H+ + Pyruvate → Acetaldehyde + CO2 | cytosol | 4.1.1.1 | WP_027722014.1 | -